A KEGG organism pathway
Organism: Phenylobacterium montanum (Prokaryotes > Bacteria > Alphaproteobacteria > Phenylobacterium)
Projected from a reference pathway through KEGG orthologs, so not all of it need apply to this organism.

Reaction sequence 1:
1) Acetyl-CoA <=> Acetyl phosphate. Acetyl-CoA + Orthophosphate <=> CoA + Acetyl phosphate (R00230, EC 2.3.1.8). Catalysed by phosphate acetyltransferase: KCG34_15475.
2) Acetyl phosphate <=> Acetate. ATP + Acetate <=> ADP + Acetyl phosphate (R00315, EC 2.7.2.1). Catalysed by acetate kinase: KCG34_15480.

Reaction sequence 2 (genes listed for only part of it):
1) Acetyl-CoA => Pyruvate. 2 Reduced ferredoxin + Acetyl-CoA + CO2 + 2 H+ <=> 2 Oxidized ferredoxin + Pyruvate + CoA (R01196, EC 1.2.7.11). Catalysed by 2-oxoglutarate/2-oxoacid ferredoxin oxidoreductase subunit alpha: KCG34_19105; 2-oxoglutarate/2-oxoacid ferredoxin oxidoreductase subunit beta: KCG34_19110.
2) Pyruvate => Phosphoenolpyruvate. ATP + Pyruvate + H2O <=> AMP + Phosphoenolpyruvate + Orthophosphate (R00199, EC 2.7.9.2). Catalysed by pyruvate, water dikinase: ppsA (KCG34_17710). Alternatively: ATP + Pyruvate + Orthophosphate <=> AMP + Phosphoenolpyruvate + Diphosphate (R00206, EC 2.7.9.1). Catalysed by pyruvate, orthophosphate dikinase: KCG34_24150.
3) Phosphoenolpyruvate => Oxaloacetate. Orthophosphate + Oxaloacetate <=> H2O + Phosphoenolpyruvate + CO2 (R00345, EC 4.1.1.31). Catalysed by phosphoenolpyruvate carboxylase: ppc (KCG34_08940).
4) Oxaloacetate => (S)-Malate. (S)-Malate + NAD+ <=> Oxaloacetate + NADH + H+ (R00342, EC 1.1.1.37). Catalysed by malate dehydrogenase: mdh (KCG34_17170).
5) (S)-Malate <=> Fumarate. (S)-Malate <=> Fumarate + H2O (R01082, EC 4.2.1.2). Catalysed by fumarate hydratase, class II: fumC (KCG34_09235).
6) Fumarate <=> Succinate. Quinone + Succinate <=> Hydroquinone + Fumarate (R02164, EC 1.3.5.1). Catalysed by succinate dehydrogenase flavoprotein subunit: KCG34_17355; succinate dehydrogenase iron-sulfur subunit: KCG34_17360; succinate dehydrogenase cytochrome b subunit: sdhC (KCG34_17345); succinate dehydrogenase membrane anchor subunit: sdhD (KCG34_17350).
7) Succinate => Succinyl-CoA. ATP + Succinate + CoA <=> ADP + Orthophosphate + Succinyl-CoA (R00405, EC 6.2.1.5). Catalysed by succinyl-CoA synthetase alpha subunit: sucD (KCG34_17210); succinyl-CoA synthetase beta subunit: sucC (KCG34_17205).
8) Succinyl-CoA => 2-Oxoglutarate. 2 Reduced ferredoxin + Succinyl-CoA + CO2 + 2 H+ <=> 2 Oxidized ferredoxin + 2-Oxoglutarate + CoA (R01197, EC 1.2.7.11, 1.2.7.3). Catalysed by 2-oxoglutarate/2-oxoacid ferredoxin oxidoreductase subunit alpha: KCG34_19105; 2-oxoglutarate/2-oxoacid ferredoxin oxidoreductase subunit beta: KCG34_19110.
9) 2-Oxoglutarate => Isocitrate. Isocitrate + NADP+ <=> 2-Oxoglutarate + CO2 + NADPH + H+ (R00267, EC 1.1.1.42). Catalysed by isocitrate dehydrogenase: KCG34_22515.
10) Isocitrate => cis-Aconitate. Isocitrate <=> cis-Aconitate + H2O (R01900, EC 4.2.1.3). Catalysed by aconitate hydratase: acnA (KCG34_18425).
11) cis-Aconitate => Citrate. Citrate <=> cis-Aconitate + H2O (R01325, EC 4.2.1.3). Catalysed by aconitate hydratase: acnA.
12) Citrate => (3S)-Citryl-CoA. Reaction R01322. No gene is listed for this step.
13) (3S)-Citryl-CoA => Oxaloacetate + Acetyl-CoA. Reaction R00354. No gene is listed for this step.

Further reactions:
Acetyl-CoA => Malonyl-CoA. ATP + Acetyl-CoA + HCO3- <=> ADP + Orthophosphate + Malonyl-CoA (R00742, EC 6.4.1.2). Catalysed by acetyl-CoA carboxylase, biotin carboxylase subunit: accC (KCG34_24400); acetyl-CoA carboxylase carboxyl transferase subunit alpha: KCG34_19295; acetyl-CoA carboxylase carboxyl transferase subunit beta: KCG34_18690; acetyl-CoA carboxylase biotin carboxyl carrier protein: KCG34_24405.
3-Hydroxypropionyl-CoA => Propenoyl-CoA. 3-Hydroxypropionyl-CoA <=> Propenoyl-CoA + H2O (R03045, EC 4.2.1.116). Catalysed by 3-hydroxypropionyl-coenzyme A dehydratase: KCG34_08935.
(S)-Methylmalonyl-CoA => (R)-Methylmalonyl-CoA. (R)-Methylmalonyl-CoA <=> (S)-Methylmalonyl-CoA (R02765, EC 5.1.99.1). Catalysed by methylmalonyl-CoA/ethylmalonyl-CoA epimerase: mce (KCG34_01890).
(R)-Methylmalonyl-CoA <=> Succinyl-CoA (R00833, EC 5.4.99.2). Catalysed by methylmalonyl-CoA mutase: scpA (KCG34_07455), KCG34_07460.
3-Methylfumaryl-CoA => (3S)-Citramalyl-CoA. 3-Methylfumaryl-CoA + H2O <=> (3S)-Citramalyl-CoA (R09282, EC 4.2.1.153). Catalysed by 3-methylfumaryl-CoA hydratase: KCG34_02820.
Acetoacetyl-CoA => Acetyl-CoA. 2 Acetyl-CoA <=> CoA + Acetoacetyl-CoA (R00238, EC 2.3.1.9). Catalysed by acetyl-CoA C-acetyltransferase: KCG34_02055, KCG34_04345, KCG34_06275, KCG34_06310, KCG34_09255, KCG34_18625, KCG34_20770, KCG34_21260.
10-Formyltetrahydrofolate => 5,10-Methenyltetrahydrofolate. 5,10-Methenyltetrahydrofolate + H2O <=> 10-Formyltetrahydrofolate + H+ (R01655, EC 3.5.4.9). Catalysed by methylenetetrahydrofolate dehydrogenase (NADP+) / methenyltetrahydrofolate cyclohydrolase: folD (KCG34_02375).
5,10-Methenyltetrahydrofolate => 5,10-Methylenetetrahydrofolate. 5,10-Methylenetetrahydrofolate + NADP+ <=> 5,10-Methenyltetrahydrofolate + NADPH (R01220, EC 1.5.1.5). Catalysed by methylenetetrahydrofolate dehydrogenase (NADP+) / methenyltetrahydrofolate cyclohydrolase: folD.
5,10-Methylenetetrahydrofolate => 5-Methyltetrahydrofolate. 5-Methyltetrahydrofolate + NAD+ <=> 5,10-Methylenetetrahydrofolate + NADH + H+ (R07168, EC 1.5.1.54). Catalysed by methylenetetrahydrofolate reductase (NADH): KCG34_06060, KCG34_07155, metF (KCG34_13670).
Acetate => Acetyl-CoA. ATP + Acetate + CoA <=> AMP + Diphosphate + Acetyl-CoA (R00235, EC 6.2.1.1). Catalysed by acetyl-CoA synthetase: acs (KCG34_18285).

This pathway is Carbon fixation pathways in prokaryotes - Phenylobacterium montanum.
KEGG pathway caul00720
Class: Metabolism > Energy metabolism

Carbon fixation is an important pathway for autotrophs living in various environments. Plants and cyanobacteria fix CO2 as organic compounds using solar energy mainly by the reductive pentose phosphate cycle (also called Calvin cycle, Calvin-Benson cycle, or Calvin-Benson-Bassham cycle). There are, at least, five additional carbon fixation pathways known to exist in autotrophic bacteria and archaea, which differ in reducing compounds, energy source, and oxygen sensitivity of enzymes. (i) The reductive citric acid cycle (Arnon-Buchanan cycle) is found in microaerophiles and anaerobes, such as green sulfur bacteria. In one complete turn of this cycle, four molecules of CO2 are fixed by the enzymes that are sensitive to oxygen, resulting in the production of one molecule of oxaloacetate, which is itself an intermediate of the cycle. (ii) The reductive acetyl-CoA pathway (Wood-Ljungdahl pathway) is found in strictly anaerobic bacteria and archaea (Proteobacteria, Planctomycetes, Spirochaetes, and Euryarchaeota), some of which are methane-forming. A bifunctional enzyme, carbon monoxide dehydrogenase/acetyl-CoA synthase, catalyzes the reactions from CO2 to CO and from CO2 to a methyl group, and then to generate acetyl-CoA. (iii) The 3-hydroxypropionate bicycle is found in some green non-sulphur bacteria of the family Chloroflexaceae. In one complete turn of this bicycle, three molecules of bicarbonate are converted into one molecule of pyruvate. In addition, this bicycle provides the secondary benefit of useful intermediates for biosynthesis: acetyl-CoA, glyoxylate, and succinyl-CoA. (iv) The hydroxypropionate-hydroxybutyrate cycle is found in aerobic Crenarchaeota, Acidianus, Metallosphaera, and Sulfolobales. Some of the intermediates and the carboxylation reactions are the same as in the 3-hydroxypropionate bicycle. One complete turn of this cycle generates two molecules of acetyl-CoA, one of which is reutilized in the the cycle and the other is removed for cell material biosynthesis. (v) The dicarboxylate-hydroxybutyrate cycle was named after its intermediates: succinate (a kind of dicarboxylate) and hydroxybutyrate. This cycle has been found only in Ignicoccus hospitals, a strictly anaerobic hyperthermophilic archaea. Recent genome study suggests that this cycle may exist in Desulfurococcales (to which Ignicoccus belongs) and Thermoproteales (a taxon close to the origin of archaea). The first half of the cycle, from acetyl-CoA to succinate-CoA, corresponds to the reductive citric acid cycle and the latter half of the cycle, from succinate-CoA to two molecules of acetyl-CoA, corresponds to the hydroxypropionate-hydroxybutyrate cycle.

Modules complete in this genome:
Phosphate acetyltransferase-acetate kinase pathway, acetyl-CoA => acetate (M00579)
